# Nucleotide metabolism > purines > ribonucleotide (RN) anabolism > adenylosuccinate lyase

Organism: Tarenaya hassleriana
Source: MapMan bin assignment (PLAZA 5.0)

Genes assigned to this bin (1):
- THA.LOC104806141

Identifier: 6.1.1.8
Parent bin: Nucleotide metabolism > purines > ribonucleotide (RN) anabolism
